Solute transport > carrier-mediated transport > DMT superfamily > NST-TPT group > nucleotide sugar transporter (UTR7)
Selaginella moellendorffii, MapMan bin assignment (PLAZA 5.0)

Identifier: 24.2.1.1.8
Parent bin: Solute transport > carrier-mediated transport > DMT superfamily > NST-TPT group

Genes assigned to this bin (2):
- SMO351G0409
- SMO356G0265
